Aspartate biosynthesis I

Organism: Citrus sinensis
Source: Plant Reactome R-CSI-1119281; GO: L-aspartate biosynthetic process (GO:0006532)

Inferred computationally, by protein orthology, from the curated rice pathway; names of forms and residue numbers follow that pathway's proteins.

Part of: Amino acid biosynthesis

Steps:

Step 1: Aspartate aminotransferase
Reaction: L-Glu + OA → L-Asp + 2OG
Compartment: cytosol
Enzyme or catalyst: aspartate transaminase, L-aspartate:2-oxoglutarate transaminase activity (EC 2.6.1.1)
Where:
  L-Glu = L-glutamate(1-)
  OA = oxaloacetate(2-)
  L-Asp = L-aspartate(1-)
  2OG = 2-oxoglutarate(2-)
  aspartate transaminase = any of orange1.1g013839m, Homologues of aspartate transaminase (LOC_OS02G55420), orange1.1g015435m, Homologues of aminotransferase (LOC_Os01g65090)
  Homologues of aspartate transaminase (LOC_OS02G55420) = any of orange1.1g017967m, orange1.1g012238m, orange1.1g012628m, orange1.1g012633m, orange1.1g012647m, orange1.1g015283m
  Homologues of aminotransferase (LOC_Os01g65090) = any of orange1.1g018665m, orange1.1g012095m, orange1.1g012124m, orange1.1g014172m
Follows, from another pathway: Asparaginase (in Asparagine degradation I)
Leads on, in another pathway, to: Formation of L-Asn catalyzed by asparagine synthase (in Asparagine biosynthesis)

Participating genes (12): orange1.1g012095m, orange1.1g012124m, orange1.1g012238m, orange1.1g012628m, orange1.1g012633m, orange1.1g012647m, orange1.1g013839m, orange1.1g014172m, orange1.1g015283m, orange1.1g015435m, orange1.1g017967m, orange1.1g018665m